EMBL GEMs Actinokineospora terrae DSM 44260: Valine, leucine and isoleucine degradation
Organism: Actinokineospora terrae DSM 44260
5 reactions and 4 genes.
The model file names no subsystems; reactions are grouped by the subsystem or pathway that their identifiers have in BiGG, VMH, KEGG or MetaCyc, so a group may be only a fragment of its pathway.

1. 3-hydroxyacyl-CoA dehydratase (3-hydroxyisobutyryl-CoA) (mitochondria) (ECOAH12), EC 4.2.1.17
   H2O + 2-Methylprop-2-enoyl-CoA → (S)-3-Hydroxyisobutyryl-CoA  (cytosol)

2. 2 Methylprop 2 enoyl CoA  2 Methylbut 2 enoyl CoA (ECOAH9ir), EC 4.2.1.17
   H2O + Trans-2-Methylbut-2-enoyl-CoA ⇌ (S)-3-Hydroxy-2-methylbutyryl-CoA  (cytosol)
   Genes: WP_092776767.1 or WP_092779772.1

3. 3 hydroxyacyl CoA dehydrogenase  2 Methylacetoacetyl CoA (HACD9), EC 1.1.1.35
   NAD+ + (S)-3-Hydroxy-2-methylbutyryl-CoA ⇌ H+ + NADH + 2-Methyl-3-acetoacetyl-CoA  (cytosol)

4. 2-Methylacetyl-CoA thiolase (MACCOAT), EC 2.3.1.9
   CoA + 2-Methyl-3-acetoacetyl-CoA → Acetyl-CoA + Propanoyl-CoA  (cytosol)
   Genes: WP_092778765.1 or WP_092779877.1

5. 2-oxoisovalerate dehydrogenase (acylating; 3-methyl-2-oxopentanoate) (OIVD3), EC 1.2.1.25
   (S)-3-Methyl-2-oxopentanoate + CoA + NAD+ → CO2 + NADH + 2-Methylbutanoyl-CoA  (cytosol)